Urate degradation in Modicisalibacter ilicicola DSM 19980

Class: Purine metabolism. Proteins placed by automatic annotation (unreviewed entries).

Sub-pathway: (S)-allantoin from urate
Step 3 of 3: 2-oxo-4-hydroxy-4-carboxy-5-ureidoimidazoline decarboxylase (EC 4.1.1.97). Genes: SAMN02745148_02183 (A0A1M5AAC0)
  5-hydroxy-2-oxo-4-ureido-2,5-dihydro-1H-imidazole-5-carboxylate + H(+) = (S)-allantoin + CO2 [RHEA:26301]
